Organism: Ancylomarina euxina. Proteins placed by automatic annotation (unreviewed entries).

Sub-pathway: FAD from FMN
Step 1 of 1: FAD synthase (EC 2.7.7.2); riboflavin kinase (EC 2.7.1.26). Genes: DWB61_02175 (A0A425Y8M8)
  FMN + ATP + H(+) = FAD + diphosphate [RHEA:17237]
  riboflavin + ATP = FMN + ADP + H(+) [RHEA:14357]

Pathway: FAD biosynthesis (cofactor biosynthesis) in Ancylomarina euxina.
